Organism: Allium sativum
Source: MapMan bin assignment (PLAZA 5.0)

Genes assigned to this bin (4):
Asa6G06704, Asa5G02953, Asa5G04769, Asa6G05662

MapMan bin: Protein biosynthesis > ribosome biogenesis > large ribosomal subunit (LSU) > LSU proteome > component RPL31
Identifier: 17.1.2.1.32
Parent bin: Protein biosynthesis > ribosome biogenesis > large ribosomal subunit (LSU) > LSU proteome
